A KEGG organism pathway
Organism: Pteropus alecto (black flying fox) (Eukaryotes > Animals > Mammals > Chiroptera)
Genes are placed on KEGG's reference pathway by orthology. The organism may not use every step.

Interactions and regulation (reference wiring, genes placed by orthology):
* Key: -> activation, -| inhibition, => induced expression, =| repressed expression, --- binding, -+- dissociation, ..> indirect effect, -/- lost interaction, ... state change.
* TRAK2 --- GABRA3 group (GABRA3, GABRA5, GABRA6, GABRA2, GABRA1, GABRA4, GABRB3, GABRB2, GABRB1, GABRD, GABRE, GABRG1, GABRG2, GABRG3, GABRP, GABRQ)
* GABRA3 group --- PLCL1
* GABRA3 group --- HAP1
* GABARAPL1/GABARAP/GABARAPL2 --- GABRA3 group
* GABRA3 group --- NSF
* 4-Aminobutanoate -> GABBR2/GABBR1; GABRA3 group; GABRR3/GABRR2/GABRR1
* GABBR2/GABBR1 -> GNAI1 group (GNAI1, GNAI3, GNAI2, GNAO1, GNB1, GNB2, GNB3, GNB4, GNB5, GNG2, GNG3, GNG4, GNG5, GNG7, GNG8, GNG10, GNG11, GNG14, GNG12, GNG13, GNGT1, GNGT2)
* GNAI1 group -| ADCY1 group (ADCY1, ADCY2, ADCY3, ADCY4, ADCY5, ADCY6, ADCY7, ADCY8, ADCY9); CACNA1A/CACNA1B
* ADCY1 group -> 3',5'-Cyclic AMP
* 3',5'-Cyclic AMP -> PRKACB/PRKACA
* GABRA3 group --- GPHN
* GNAI1 group -> KCNJ6
* GNAI1 group -| CACNA1A group (CACNA1A, CACNA1B, CACNA1C, CACNA1D, CACNA1F, CACNA1S)

Genes:
* HAP1 (102877794): LOW QUALITY PROTEIN: huntingtin-associated protein 1 [K04647]
* CACNA1B (102877847): voltage-dependent N-type calcium channel subunit alpha-1B [K04849]
* PRKACB (102877853): cAMP-dependent protein kinase catalytic subunit beta isoform X1 [K04345; EC 2.7.11.11]
* GNG14 (102877921): putative guanine nucleotide-binding protein G(I)/G(S)/G(O) subunit gamma-14 [K04347]
* TRAK2 (102878686): trafficking kinesin-binding protein 2 [K15374]
* GABARAPL1 (102878715): gamma-aminobutyric acid receptor-associated protein-like 1 isoform X2 [K08341]
* GABRE (102879206): gamma-aminobutyric acid receptor subunit epsilon isoform X2 [K05185]
* GNG5 (102879439): guanine nucleotide-binding protein G(I)/G(S)/G(O) subunit gamma-5 [K04542]
* GABRA3 (102879456): gamma-aminobutyric acid receptor subunit alpha-3 [K05175]
* GAD1 (102879608): LOW QUALITY PROTEIN: glutamate decarboxylase 1 [K01580; EC 4.1.1.15]
* GLS2 (102880654): LOW QUALITY PROTEIN: glutaminase liver isoform, mitochondrial [K01425; EC 3.5.1.2]
* PRKCB (102880663): protein kinase C beta type [K19662; EC 2.7.11.13]
* GABARAP (102880702): gamma-aminobutyric acid receptor-associated protein [K08341]
* GABBR2 (102881192): gamma-aminobutyric acid type B receptor subunit 2 [K04615]
* GABRQ (102881424): gamma-aminobutyric acid receptor subunit theta [K05192]
* ADCY7 (102881535): adenylate cyclase type 7 [K08047; EC 4.6.1.1]
* GNB5 (102881664): guanine nucleotide-binding protein subunit beta-5 [K04539]
* GNGT2 (102881686): guanine nucleotide-binding protein G(I)/G(S)/G(O) subunit gamma-T2 [K04549]
* GABRR3 (102881852): gamma-aminobutyric acid receptor subunit rho-3 [K05190]
* CACNA1C (102882682): voltage-dependent L-type calcium channel subunit alpha-1C isoform X2 [K04850]
* GNB2 (102882744): guanine nucleotide-binding protein G(I)/G(S)/G(T) subunit beta-2 [K04537]
* GPHN (102883576): gephyrin isoform X4 [K15376; EC 2.10.1.1, 2.7.7.75]
* GNB1 (102883771): guanine nucleotide-binding protein G(I)/G(S)/G(T) subunit beta-1 [K04536]
* GABRD (102884448): gamma-aminobutyric acid receptor subunit delta [K05184]
* GNAO1 (102884654): guanine nucleotide-binding protein G(o) subunit alpha isoform X2 [K04534]
* GNAI1 (102885642): guanine nucleotide-binding protein G(i) subunit alpha-1 [K04630]
* ADCY9 (102885676): adenylate cyclase type 9 [K08049; EC 4.6.1.1]
* GABRR2 (102885977): gamma-aminobutyric acid receptor subunit rho-2 [K05190]
* GNG2 (102886028): guanine nucleotide-binding protein G(I)/G(S)/G(O) subunit gamma-2 [K07826]
* GNG7 (102886041): guanine nucleotide-binding protein G(I)/G(S)/G(O) subunit gamma-7 [K04543]
* GABRA5 (102886063): gamma-aminobutyric acid receptor subunit alpha-5 [K05175]
* GABRR1 (102886220): gamma-aminobutyric acid receptor subunit rho-1 isoform X1 [K05190]
* ADCY3 (102886232): adenylate cyclase type 3 [K08043; EC 4.6.1.1]
* GABRB3 (102886303): gamma-aminobutyric acid receptor subunit beta-3 isoform X1 [K05181]
* GABRB2 (102886379): gamma-aminobutyric acid receptor subunit beta-2 isoform X1 [K05181]
* GAD2 (102886472): glutamate decarboxylase 2 [K01580; EC 4.1.1.15]
* PRKACA (102886679): cAMP-dependent protein kinase catalytic subunit alpha [K04345; EC 2.7.11.11]
* GNG12 (102886682): guanine nucleotide-binding protein G(I)/G(S)/G(O) subunit gamma-12 [K04347]
* GABRG1 (102886943): gamma-aminobutyric acid receptor subunit gamma-1 [K05186]
* GABRA6 (102886965): gamma-aminobutyric acid receptor subunit alpha-6 [K05175]
* PRKCA (102887078): protein kinase C alpha type [K02677; EC 2.7.11.13]
* NSF (102887160): vesicle-fusing ATPase [K06027; EC 3.6.4.6]
* GABRA2 (102887203): gamma-aminobutyric acid receptor subunit alpha-2 isoform X1 [K05175]
* GABRA1 (102887223): gamma-aminobutyric acid receptor subunit alpha-1 isoform X2 [K05175]
* GABRA4 (102887452): gamma-aminobutyric acid receptor subunit alpha-4 isoform X1 [K05175]
* ADCY1 (102887497): adenylate cyclase type 1 [K08041; EC 4.6.1.1]
* GABRG2 (102887807): gamma-aminobutyric acid receptor subunit gamma-2 isoform X1 [K05186]
* KCNJ6 (102887850): G protein-activated inward rectifier potassium channel 2 [K05000]
* GABRG3 (102887895): gamma-aminobutyric acid receptor subunit gamma-3 [K05186]
* GABRB1 (102888038): gamma-aminobutyric acid receptor subunit beta-1 isoform X1 [K05181]
* CACNA1D (102888351): voltage-dependent L-type calcium channel subunit alpha-1D [K04851]
* GNG3 (102888735): guanine nucleotide-binding protein G(I)/G(S)/G(O) subunit gamma-3 [K04540]
* PRKCG (102888961): protein kinase C gamma type [K19663; EC 2.7.11.13]
* GNG4 (102889599): guanine nucleotide-binding protein G(I)/G(S)/G(O) subunit gamma-4 [K04541]
* SLC12A5 (102889763): solute carrier family 12 member 5 [K23967]
* SLC6A11 (102890343): sodium- and chloride-dependent GABA transporter 3 [K05044]
* GNB4 (102890410): guanine nucleotide-binding protein subunit beta-4 [K04538]
* ADCY4 (102890575): adenylate cyclase type 4 [K08044; EC 4.6.1.1]
* ADCY6 (102890588): adenylate cyclase type 6 isoform X2 [K08046; EC 4.6.1.1]
* SLC6A1 (102890590): sodium- and chloride-dependent GABA transporter 1 isoform X1 [K05034]
* SRC (102891249): proto-oncogene tyrosine-protein kinase Src [K05704; EC 2.7.10.2]
* CACNA1A (102891789): voltage-dependent P/Q-type calcium channel subunit alpha-1A [K04344]
* SLC38A5 (102892133): sodium-coupled neutral amino acid transporter 5 [K14992]
* GNG13 (102892764): guanine nucleotide-binding protein G(I)/G(S)/G(O) subunit gamma-13 isoform X6 [K04547]
* GNAI3 (102892785): guanine nucleotide-binding protein G(k) subunit alpha [K04630]
* GABRP (102892816): gamma-aminobutyric acid receptor subunit pi [K05189]
* PLCL1 (102893037): inactive phospholipase C-like protein 1 [K15375]
* ADCY2 (102893265): adenylate cyclase type 2 [K08042; EC 4.6.1.1]
* GNB3 (102893506): guanine nucleotide-binding protein G(I)/G(S)/G(T) subunit beta-3 [K07825]
* CACNA1F (102893611): voltage-dependent L-type calcium channel subunit alpha-1F isoform X1 [K04853]
* SLC32A1 (102894523): vesicular inhibitory amino acid transporter [K15015]
* GLUL (102894556): glutamine synthetase [K01915; EC 6.3.1.2]
* GABARAPL2 (102895647): gamma-aminobutyric acid receptor-associated protein-like 2 [K08341]
* CACNA1S (102896136): voltage-dependent L-type calcium channel subunit alpha-1S [K04857]
* GABBR1 (102896532): gamma-aminobutyric acid type B receptor subunit 1 isoform X1 [K04615]
* ADCY8 (102896789): adenylate cyclase type 8 isoform X1 [K08048; EC 4.6.1.1]
* ADCY5 (102897495): adenylate cyclase type 5 [K08045; EC 4.6.1.1]
* GLS (102897714): glutaminase kidney isoform, mitochondrial isoform X1 [K01425; EC 3.5.1.2]
* SLC38A3 (102898416): sodium-coupled neutral amino acid transporter 3 [K13576]
* SLC38A2 (102898518): sodium-coupled neutral amino acid transporter 2 isoform X3 [K14207]
* SLC6A12 (102898627): sodium- and chloride-dependent betaine transporter [K05045]
* GNAI2 (102898665): guanine nucleotide-binding protein G(i) subunit alpha-2 [K04630]
* GNGT1 (102898674): guanine nucleotide-binding protein G(T) subunit gamma-T1 [K04548]
* ABAT (102898682): 4-aminobutyrate aminotransferase, mitochondrial [K13524; EC 2.6.1.19, 2.6.1.22]
* SLC38A1 (102898771): sodium-coupled neutral amino acid transporter 1 [K14990]
* SLC6A13 (102898882): sodium- and chloride-dependent GABA transporter 2 isoform X1 [K05046]
* GNG11 (102898925): guanine nucleotide-binding protein G(I)/G(S)/G(O) subunit gamma-11 [K04546]
* GNG10 (107196679): guanine nucleotide-binding protein G(I)/G(S)/G(O) subunit gamma-10 [K04545]
* GNG8 (112479655): guanine nucleotide-binding protein G(I)/G(S)/G(O) subunit gamma-8 isoform X1 [K04544]

Compounds on the reference map, across all species:
L-Glutamate; 2-Oxoglutarate; Succinate; L-Glutamine; Calcium cation; Potassium cation; 4-Aminobutanoate; 3',5'-Cyclic AMP; Cl-

The pathway described above: GABAergic synapse - Pteropus alecto (black flying fox)
KEGG pathway pale04727
Class: Organismal Systems > Nervous system

Gamma aminobutyric acid (GABA) is the most abundant inhibitory neurotransmitter in the mammalian central nervous system (CNS). When released in the synaptic cleft, GABA binds to three major classes of receptors: GABAA, GABAB, and GABAC receptors. GABAA and GABAC receptors are ionotropic and mediate fast GABA responses by triggering chloride channel openings, while GABAB receptors are metabotropic and mediate slower GABA responses by activating G-proteins and influencing second messenger systems. GABAA receptors, the major sites for fast inhibitory neurotransmission in the CNS, are regulated by phosphorylation mechanisms, affecting both their functional properties and their cell surface mobility and trafficking. GABA release by the presynaptic terminal is negatively regulated by GABAB autoreceptors, and is cleared from the extracellular space by GABA transporters (GATs) located either on the presynaptic terminal or neighboring glial cells.

Related pathways:
* Citrate cycle (TCA cycle); Alanine, aspartate and glutamate metabolism; Endocytosis; Synaptic vesicle cycle
